Pentose phosphate pathway in Nodularia spumigena CCY9414
Subsystem of EMBL GEMs Nodularia spumigena CCY9414, a genome-scale metabolic model of Nodularia spumigena CCY9414. It holds 12 reactions and 13 genes.
The model file names no subsystems; reactions are grouped by the subsystem or pathway that their identifiers have in BiGG, VMH, KEGG or MetaCyc, so a group may be only a fragment of its pathway.

- NADP+ + Beta D glucose 6 phosphate -> 6-phospho-D-glucono-1,5-lactone + H+ + NADPH in the cytosol. Beta-D-Glucose-6-phosphate NADP+ 1-oxoreductase (EC 1.1.1.49), encoded by WP_006197051.1.
- D-Glucose 6-phosphate + NADP+ <-> 6-phospho-D-glucono-1,5-lactone + H+ + NADPH in the cytosol. Glucose 6-phosphate dehydrogenase (EC 1.1.1.49), encoded by WP_006197051.1.
- 6-phospho-D-glucono-1,5-lactone + H2O -> 6-Phospho-D-gluconate + H+ in the cytosol. 6-phosphogluconolactonase (EC 3.1.1.31), encoded by WP_006198168.1.
- 6-Phospho-D-gluconate + NADP+ -> CO2 + NADPH + D-Ribulose 5-phosphate in the cytosol. Phosphogluconate dehydrogenase (EC 1.1.1.44), encoded by WP_006197555.1.
- D-Ribulose 5-phosphate <-> D-Xylulose 5-phosphate in the cytosol. Ribulose 5-phosphate 3-epimerase (EC 5.1.3.1), encoded by WP_006194317.1.
- Alpha-D-Ribose 5-phosphate + D-Xylulose 5-phosphate <-> Glyceraldehyde 3-phosphate + Sedoheptulose 7-phosphate in the cytosol. Transketolase (EC 2.2.1.1), encoded by WP_006198159.1 or WP_006198797.1.
- Glyceraldehyde 3-phosphate + Sedoheptulose 7-phosphate <-> D-Erythrose 4-phosphate + D-Fructose 6-phosphate in the cytosol. Transaldolase (EC 2.2.1.2), encoded by WP_006195144.1 or WP_006197052.1.
- Sedoheptulose 1,7-bisphosphate <-> Dihydroxyacetone phosphate + D-Erythrose 4-phosphate in the cytosol. Sedoheptulose 1,7-bisphosphate D-glyceraldehyde-3-phosphate-lyase (EC 4.1.2.13), encoded by WP_017803772.1.
- D-Erythrose 4-phosphate + D-Xylulose 5-phosphate <-> D-Fructose 6-phosphate + Glyceraldehyde 3-phosphate in the cytosol. Transketolase (EC 2.2.1.1), encoded by WP_006198159.1 or WP_006198797.1.
- ATP + Sedoheptulose 7-phosphate -> ADP + H+ + Sedoheptulose 1,7-bisphosphate in the cytosol. Phosphofructokinase (s7p) (EC 2.7.1.11), encoded by WP_006195771.1.
- H2O + Sedoheptulose 1,7-bisphosphate -> Phosphate + Sedoheptulose 7-phosphate in the cytosol. Sedoheptulose-bisphosphatase (EC 3.1.3.37), encoded by WP_006194727.1 or WP_006197053.1.
- Alpha-D-Ribose 5-phosphate <-> D-Ribulose 5-phosphate in the cytosol. Ribose-5-phosphate isomerase (EC 5.3.1.6), encoded by WP_006195630.1.

Genes: WP_017803772.1, WP_006197051.1, WP_006197555.1, WP_006195771.1, WP_006198168.1, WP_006194317.1, WP_006195630.1, WP_006194727.1, WP_006197053.1, WP_006195144.1, WP_006197052.1, WP_006198159.1, WP_006198797.1